# Amino acid metabolism > degradation > proline > delta-1-pyrroline-5-carboxylate dehydrogenase

Organism: Tripterygium wilfordii
Source: MapMan bin assignment (PLAZA 5.0)

Genes assigned to this bin (1):
- TWI15G0064

Identifier: 4.2.3.2
Parent bin: Amino acid metabolism > degradation > proline
